TRNA-queuosine biosynthesis in Alkalihalobacillus trypoxylicola

Class: tRNA modification. Proteins placed by automatic annotation (unreviewed entries).

Member: tRNA-guanosine(34) preQ1 transglycosylase (EC 2.4.2.29). Genes: tgt (AZF04_03555, A0A162E6E2)
  7-aminomethyl-7-carbaguanine + guanosine(34) in tRNA = 7-aminomethyl-7-carbaguanosine(34) in tRNA + guanine [RHEA:24104]
Member: S-adenosylmethionine:tRNA ribosyltransferase-isomerase (EC 2.4.99.17). Genes: queA (AZF04_03550, A0A162E6D7)
  7-aminomethyl-7-carbaguanosine(34) in tRNA + S-adenosyl-L-methionine = epoxyqueuosine(34) in tRNA + adenine + L-methionine + 2 H(+) [RHEA:32155]
